Organism: Rattus norvegicus (translated from human by orthology)

Regulation collected from pathway and interaction resources:
1. E2f4 regulates transcription of [this gene product] [HTRIdb; PMID 17531812]

Target: A6IHS1
Identifier: A6IHS1